One subsystem of EMBL GEMs Mycobacterium brisbanense JCM15654, a genome-scale metabolic model of Mycobacterium brisbanense JCM15654: 24 reactions and 42 genes.
The model file names no subsystems; reactions are grouped by the subsystem or pathway that their identifiers have in BiGG, VMH, KEGG or MetaCyc, so a group may be only a fragment of its pathway.

- Ethanol + NADP+ <=> Acetaldehyde + H+ + NADPH in the cytosol. Alcohol dehydrogenase (ethanol, NADP) (EC 1.1.1.1, 1.1.1.184, 1.1.1.2), encoded by WP_062829232.1 or WP_062829607.1 or WP_062832033.1.
- D-Glycerate 2-phosphate <=> H2O + Phosphoenolpyruvate in the cytosol. Enolase (EC 4.2.1.11), encoded by WP_029370706.1.
- ADP + H+ + Phosphoenolpyruvate => ATP + Pyruvate in the cytosol. Pyruvate kinase (EC 2.7.1.40), encoded by WP_029367118.1 or WP_084388543.1.
- L-Lactate + NAD+ <=> H+ + NADH + Pyruvate in the cytosol. L-lactate dehydrogenase (EC 1.1.1.27), encoded by WP_062828039.1.
- CoA + NAD+ + Pyruvate => Acetyl-CoA + CO2 + NADH in the cytosol. Pyruvate dehydrogenase (EC 2.3.1.12), encoded by (WP_062827551.1 and WP_062829863.1 and WP_062831145.1) or (WP_062829093.1 and WP_062831353.1 and WP_062832494.1).
- ATP + H2O + Pyruvate => AMP + 2 H+ + Phosphoenolpyruvate + Phosphate in the cytosol. Phosphoenolpyruvate synthase (EC 2.7.9.2), encoded by WP_084388383.1.
- NAD+ + Dihydrolipolprotein => H+ + NADH + Lipoylprotein in the cytosol. Glycine-cleavage complex (EC 1.8.1.4), encoded by WP_062827551.1.
- ATP + D-Glucose => ADP + D-Glucose 6-phosphate + H+ in the cytosol. Hexokinase (D-glucose:ATP) (EC 2.7.1.2), encoded by WP_062829284.1 or WP_062829988.1 or WP_062831486.1 or WP_063979579.1.
- D-Glucose 6-phosphate <=> D-Fructose 6-phosphate in the cytosol. Glucose-6-phosphate isomerase (EC 5.3.1.9), encoded by WP_062827507.1.
- D-Fructose 6-phosphate <=> Dihydroxyacetone + Glyceraldehyde 3-phosphate in the cytosol. Fructose 6-phosphate aldolase (EC 4.1.2), no gene assigned.
- D-Fructose 1,6-bisphosphate <=> Dihydroxyacetone phosphate + Glyceraldehyde 3-phosphate in the cytosol. Fructose-bisphosphate aldolase (EC 4.1.2.13), encoded by WP_029370419.1 or WP_062828332.1 or WP_062830075.1.
- Dihydroxyacetone phosphate <=> Glyceraldehyde 3-phosphate in the cytosol. Triose-phosphate isomerase (EC 5.3.1.1), encoded by WP_062831835.1.
- Glyceraldehyde 3-phosphate + NAD+ + Phosphate <=> 3-Phospho-D-glyceroyl phosphate + H+ + NADH in the cytosol. Glyceraldehyde-3-phosphate dehydrogenase (EC 1.2.1.59), encoded by WP_062831833.1.
- 3-Phospho-D-glycerate + ATP <=> 3-Phospho-D-glyceroyl phosphate + ADP in the cytosol. Phosphoglycerate kinase (EC 2.7.2.3), encoded by WP_062831834.1.
- ATP + D-Fructose 6-phosphate => ADP + D-Fructose 1,6-bisphosphate + H+ in the cytosol. Phosphofructokinase (EC 2.7.1.11), encoded by WP_062829438.1 or (WP_029366062.1 and WP_062828098.1).
- D-Fructose 1,6-bisphosphate + H2O => D-Fructose 6-phosphate + Phosphate in the cytosol. Fructose-bisphosphatase (EC 3.1.3.11), encoded by WP_029366379.1 or WP_062827758.1 or WP_062830763.1.
- GTP + Oxaloacetate => CO2 + GDP + Phosphoenolpyruvate in the cytosol. PEPCK re (EC 4.1.1.32), encoded by WP_029373240.1.
- D-Glycerate 2-phosphate <=> 3-Phospho-D-glycerate in the cytosol. Phosphoglycerate mutase (EC 5.4.2.12), encoded by WP_029369554.1 or WP_062827715.1 or WP_062830318.1 or WP_062830418.1 or WP_062831913.1.
- Glycogen => Branching glycogen in the cytosol. 1,4-alpha-glucan branching enzyme (glycogen -> bglycogen) (EC 2.4.1.18), encoded by WP_062832044.1.
- Branching glycogen + Phosphate => D-Glucose 1-phosphate in the cytosol. Glycogen phosphorylase (EC 2.4.1.1), encoded by WP_062831727.1.
- ATP + D-Glucose 1-phosphate + H+ => ADPglucose + Diphosphate in the cytosol. Glucose-1-phosphate adenylyltransferase (EC 2.7.7.27), encoded by WP_029366571.1.
- ADPglucose => ADP + Glycogen + H+ in the cytosol. Glycogen synthase (ADPGlc) (EC 2.4.1.21), no gene assigned.
- Glycogen + Phosphate => D-Glucose 1-phosphate in the cytosol. Glycogen phosphorylase, encoded by WP_062831727.1 or WP_062832044.1 or WP_062832046.1.
- Branching glycogen => Glycogen in the cytosol. Glycogen debranching enzyme (bglycogen -> glycogen) (EC 2.4.1.18), encoded by WP_062830961.1.

Subsystem: Glycolysis / Gluconeogenesis